# Starch and sucrose metabolism - Kyrpidia tusciae
KEGG pathway bts00500
Organism: Kyrpidia tusciae (Prokaryotes > Bacteria > Bacilli > Kyrpidia)
Projected from a reference pathway through KEGG orthologs, so not all of it need apply to this organism.
Class: Metabolism > Carbohydrate metabolism

Reactions
* D-Glucose 1-phosphate => UDP-glucose. UTP + D-Glucose 1-phosphate <=> Diphosphate + UDP-glucose (R00289, EC 2.7.7.9). Catalysed by UTP--glucose-1-phosphate uridylyltransferase: Btus_0827.
* D-Glucose 1-phosphate <=> D-Glucose 6-phosphate (R08639, EC 5.4.2.2). Catalysed by phosphoglucomutase: Btus_1356.
* D-Glucose => D-Glucose 6-phosphate. ATP + D-Glucose <=> ADP + D-Glucose 6-phosphate (R00299, EC 2.7.1.2). Catalysed by glucokinase: Btus_2420.
* D-Glucose 6-phosphate <=> D-Fructose 6-phosphate (R00771, EC 5.3.1.9). Catalysed by glucose-6-phosphate isomerase: Btus_1909.
* D-Fructose => D-Fructose 6-phosphate. ATP + D-Fructose <=> ADP + D-Fructose 6-phosphate (R00760, EC 2.7.1.4). Catalysed by fructokinase: Btus_1398.
